# Redox homeostasis > thiol-based redox regulation > thioredoxin reductase activities > ferredoxin-dependent thioredoxin reductase (FTR) complex

Organism: Avicennia marina
Source: MapMan bin assignment (PLAZA 5.0)

Redox homeostasis > thiol-based redox regulation > thioredoxin reductase activities > ferredoxin-dependent thioredoxin reductase (FTR) complex > subunit alpha (2):
- MSTRG.5030
- MSTRG.28061

Redox homeostasis > thiol-based redox regulation > thioredoxin reductase activities > ferredoxin-dependent thioredoxin reductase (FTR) complex > subunit beta (2):
- MSTRG.3309
- MSTRG.23981

Identifier: 10.4.1.2
Parent bin: Redox homeostasis > thiol-based redox regulation > thioredoxin reductase activities
Child terms with annotated genes: Redox homeostasis > thiol-based redox regulation > thioredoxin reductase activities > ferredoxin-dependent thioredoxin reductase (FTR) complex > subunit alpha (2); Redox homeostasis > thiol-based redox regulation > thioredoxin reductase activities > ferredoxin-dependent thioredoxin reductase (FTR) complex > subunit beta (2)
